Organism: Aureimonas fodinaquatilis. Proteins placed by automatic annotation (unreviewed entries).

Sub-pathway: UDP-alpha-D-glucuronate from UDP-alpha-D-glucose
Step 1 of 1: UDP-glucose 6-dehydrogenase (EC 1.1.1.22). Genes: FPY71_15755 (A0A5B0DR70)
  UDP-alpha-D-glucose + 2 NAD(+) + H2O = UDP-alpha-D-glucuronate + 2 NADH + 3 H(+) [RHEA:23596]

Pathway: UDP-alpha-D-glucuronate biosynthesis (nucleotide-sugar biosynthesis) in Aureimonas fodinaquatilis.
